One subsystem of 536633.7 (emmamglass/ProbioticsAndWomensHealth), a genome-scale metabolic model of Blautia glucerasea: 12 reactions and 11 genes.
The model file names no subsystems; reactions are grouped by the subsystem or pathway that their identifiers have in BiGG, VMH, KEGG or MetaCyc, so a group may be only a fragment of its pathway.
The model names genes by KEGG entries, such as rum:CK1_23240. These are probably homologs, not this organism's own genes.

- L-Tyrosine + 2-Oxoglutarate ⇌ p-hydroxyphenylpyruvate + L-Glutamate in the cytosol. Tyrosine Transaminase (EC 2.6.1.1, 2.6.1.5, 2.6.1.57), encoded by rum:CK1_23240 or mdv:C5Q96_00430 or rum:CK1_24450.
- 2-Polyprenyl-6-methoxy-1,4-benzoquinone + S-Adenosyl-L-methionine ⇌ 2-Polyprenyl-3-methyl-6-methoxy-1,4-benzoquinone + S-Adenosyl-homocysteine + H+ in the cytosol. R08774 (EC 2.1.1.201), encoded by mfi:DSM1535_1297 or cko:CKO_00176 or dku:Desku_2176.
- 2dmmq7 + S-Adenosyl-L-methionine ⇌ S-Adenosyl-homocysteine + H+ + mql7 in the cytosol. S-Adenosyl-L-Methione:Demethylmenaquinone Methyltransferase (EC 2.1.1.163), encoded by mfi:DSM1535_1297 or cko:CKO_00176 or dku:Desku_2176.
- Demethylmenaquinol + S-Adenosyl-L-methionine ⇌ S-Adenosyl-homocysteine + H+ + Menaquinol in the cytosol. S-adenosyl-L-methione:demethylmenaquinol methyltransferase (EC 2.1.1.163), encoded by mfi:DSM1535_1297 or cko:CKO_00176 or dku:Desku_2176.
- 2-Octaprenyl-3-methyl-5-hydroxy-6-methoxy-1,4-benzoquinone + S-Adenosyl-L-methionine ⇌ Ubiquinone-8 + S-Adenosyl-homocysteine + 3 H+ in the cytosol. R05614 (EC 2.1.1.64), encoded by noh:G5V57_24755.
- 2-Octaprenyl-6-hydroxyphenol + S-Adenosyl-L-methionine ⇌ 2-Octaprenyl-6-methoxyphenol + S-Adenosyl-homocysteine + H+ in the cytosol. S-Adenosyl-L-Methionine:3-(All-Trans-Octaprenyl)Benzene-1,2-Diol 2-O-Methyltransferase (EC 2.1.1.222), encoded by noh:G5V57_24755.
- 3-Polyprenylcatechol + S-Adenosyl-L-methionine ⇌ 2-Polyprenyl-6-methoxyphenol + S-Adenosyl-homocysteine + H+ in the cytosol. S-Adenosyl-L-Methionine:3-Polyprenylcatechol 1-O-Methyltransferase; (EC 2.1.1.-, 2.1.1.222), encoded by noh:G5V57_24755.
- 2-Polyprenyl-3-methyl-5-hydroxy-6-methoxy-1,4-benzoquinone + S-Adenosyl-L-methionine ⇌ S-Adenosyl-homocysteine + Q in the cytosol. R08781 (EC 2.1.1.114, 2.1.1.64), encoded by noh:G5V57_24755.
- NADH + H+ + mql7 ⇌ NAD + Menaquinol in the cytosol. Nadh:Menaquinone Oxidoreductase (EC 1.6.5.2), encoded by mtp:Mthe_1261 or csh:Closa_1130 or dat:HRM2_16600.
- 2-Octaprenyl-6-methoxy-1,4-benzoquinone + S-Adenosyl-L-methionine → 2-Octaprenyl-3-methyl-6-methoxy-1,4-benzoquinone + S-Adenosyl-homocysteine + H+ in the cytosol. rxn03397_c (EC 2.1.1.201), encoded by mfi:DSM1535_1297 or cko:CKO_00176 or dku:Desku_2176.
- Demethylphylloquinone + S-Adenosyl-L-methionine → Vitamin K1 + S-Adenosyl-homocysteine + H+ in the cytosol. rxn04674 (EC 2.1.1.163), encoded by mfi:DSM1535_1297 or cko:CKO_00176 or dku:Desku_2176.
- Isochorismate + 2-Oxoglutarate + H+ → 2-Succinyl-5-enolpyruvyl-6-hydroxy-3-cyclohexene-1-carboxylate + CO2 in the cytosol. Sephchc Synthase (EC 2.2.1.9), encoded by tpi:TREPR_2540.

Subsystem: Ubiquinone and other terpenoid-quinone biosynthesis